One subsystem of EMBL GEMs Serinicoccus chungangensis CD08 5, a genome-scale metabolic model of Serinicoccus chungangensis CD08 5: 98 reactions and 80 genes.
The model file names no subsystems; reactions are grouped by the subsystem or pathway that their identifiers have in BiGG, VMH, KEGG or MetaCyc, so a group may be only a fragment of its pathway.

- H2O + 2-Hydroxyhepta-2-4-dienedioate -> 2,4-Dihydroxyhept-2-enedioate in the cytosol. 2hh24dd hydratase, encoded by WP_058891453.1.
- 2,4-Dihydroxyhept-2-enedioate -> Pyruvate + Succinic semialdehyde in the cytosol. 2,4-dihydroxyhept-2-ene-1,7-dioic acid aldolase (EC 4.1.2.52), encoded by WP_058891452.1 or (WP_058890509.1 and WP_058891452.1).
- 3-hydroxycinnamic acid + H+ + NADH + O2 -> 2,3-dihydroxicinnamic acid + H2O + NAD+ in the cytosol. 3-hydroxycinnamate hydroxylase (EC 1.14.13.127), encoded by WP_058891456.1.
- 2,3-dihydroxicinnamic acid + O2 -> H+ + 2-hydroxy-6-ketononatrienedioate in the cytosol. 2,3-dihydroxycinnamate 1,2-dioxygenase (EC 1.13.11.16), no gene assigned.
- H2O + 2-hydroxy-6-ketononatrienedioate -> Fumarate + H+ + 2-Oxopent-4-enoate in the cytosol. 2-hydroxy-6-ketononotrienedioate hydrolase (EC 3.7.1.14), encoded by WP_058890785.1.
- H2O + 2-Oxopent-4-enoate -> 4-Hydroxy-2-oxopentanoate in the cytosol. 2-oxopent-4-enoate hydratase (EC 4.2.1.80), encoded by WP_058891453.1.
- 4-Hydroxy-2-oxopentanoate -> Acetaldehyde + Pyruvate in the cytosol. 4-hydroxy-2-oxopentanoate aldolase (EC 4.1.3.39), no gene assigned.
- Acetaldehyde + H2O + NAD+ -> Acetate + 2 H+ + NADH in the cytosol. Aldehyde dehydrogenase (acetaldehyde, NAD) (EC 1.2.1.5), encoded by WP_058890815.1 or WP_058891502.1 or WP_058891562.1.
- 5-Dehydro-D-gluconate + H+ + NADPH <-> D-Gluconate + NADP+ in the cytosol. 5-dehydro-D-gluconate reductase (EC 1.1.1.69), encoded by WP_058892340.1.
- ATP + D-Gluconate -> 6-Phospho-D-gluconate + ADP + H+ in the cytosol. Gluconokinase (EC 2.7.1.12), encoded by WP_058890062.1 or WP_058890538.1.
- N-acetylmuramate 6-phosphate + H2O -> N-Acetyl-D-glucosamine 6-phosphate + D-Lactate in the cytosol. N-acetylmuramate 6-phosphate hydrolase (EC 4.2.1.126), encoded by WP_083518841.1.
- N-Acetyl-D-glucosamine 6-phosphate + H2O -> Acetate + D-Glucosamine 6-phosphate in the cytosol. N-acetylglucosamine-6-phosphate deacetylase (EC 3.5.1.25), encoded by WP_058891378.1.
- D-Glucosamine 6-phosphate + H2O -> D-Fructose 6-phosphate + Ammonium in the cytosol. Glucosamine-6-phosphate deaminase (EC 3.5.99.6), encoded by WP_058891371.1.
- D-Fructose 6-phosphate + H2O -> D-Fructose + Phosphate in the cytosol. D-fructose 6-phosphate phosphatase, encoded by WP_058892262.1.
- ATP + D-Fructose -> ADP + D-Fructose 6-phosphate + H+ in the cytosol. Hexokinase (D-fructose:ATP) (EC 2.7.1.4), encoded by WP_058889924.1.
- D-Mannose 6-phosphate <-> D-Fructose 6-phosphate in the cytosol. Mannose-6-phosphate isomerase (EC 5.3.1.8), encoded by WP_058891269.1 or WP_083518923.1.
- N-Acetyl-D-mannosamine 6-phosphate <-> N-Acetyl-D-glucosamine 6-phosphate in the cytosol. N-acetylmannosamine 6-phosphate epimerase (EC 5.1.3.9), no gene assigned.
- D-Glyceraldehyde + H+ + NADH <-> Glycerol + NAD+ in the cytosol. Alcohol dehydrogenase (glycerol) (EC 1.1.1.72), encoded by WP_058891405.1.
- ATP + Glycerol -> ADP + Glycerol 3-phosphate + H+ in the cytosol. Glycerol kinase (EC 2.7.1.30), encoded by WP_058892452.1.
- Glycerol 3-phosphate + H2O -> Glycerol + Phosphate in the cytosol. Glycerol-3-phosphatase (EC 3.1.3.21), encoded by WP_058889725.1 or WP_058892262.1.
- NAD+ + Butanol <-> Butanal + H+ + NADH in the cytosol. Alcohol dehydrogenase (butanol) (EC 1.1.1, 1.1.1.-), encoded by WP_058891405.1.
- Butanal + H2O + NAD+ -> Butyrate (n-C4:0) + 2 H+ + NADH in the cytosol. Aldehyde dehydrogenase (butanal, NAD), encoded by WP_058890815.1.
- H2O + NAD+ + Phenylacetaldehyde <-> 2 H+ + NADH + Phenylacetic acid in the cytosol. Aldehyde dehydrogenase (phenylacetaldehyde, NAD) (EC 1.2.1.5), encoded by WP_058891888.1.
- ATP + CoA + Phenylacetic acid -> AMP + Phenylacetyl-CoA + Diphosphate in the cytosol. Phenylacetate-CoA ligase (EC 6.2.1.30), encoded by WP_058892324.1.
- H+ + NADPH + O2 + Phenylacetyl-CoA -> H2O + NADP+ + Ring 1,2-epoxyphenylacetyl-CoA in the cytosol. Ring 1,2-phenylacetyl-CoA epoxidase (NADPH), encoded by WP_058891709.1 and WP_058891710.1 and WP_058891711.1 and WP_058891712.1 and WP_058891713.1.
- Ring 1,2-epoxyphenylacetyl-CoA <-> 2-oxepin-2(3H)-ylideneacetyl-CoA in the cytosol. Ring 1,2-epoxyphenylacetyl-CoA isomerase (oxepin-CoA forming), encoded by WP_058889876.1.
- 2-oxepin-2(3H)-ylideneacetyl-CoA + 2 H2O + NADP+ -> 3-oxo-5,6-dehydrosuberyl-CoA + 2 H+ + NADPH in the cytosol. Oxepin-CoA hydrolase/ 3-oxo-5,6-dehydrosuberyl-CoA semialdehyde dehydrogenase (NADP+), no gene assigned.
- 3-oxo-5,6-dehydrosuberyl-CoA + CoA -> 2,3-dehydroadipyl-CoA + Acetyl-CoA in the cytosol. 3-oxo-5,6-dehydrosuberyl-CoA thiolase (EC 2.3.1.223), encoded by WP_058889876.1 and WP_058890862.1.
- 2,3-dehydroadipyl-CoA + H2O <-> (3S)-3-Hydroxyadipyl-CoA in the cytosol. 2,3-dehydroadipyl-CoA hydratase (EC 4.2.1.17), no gene assigned.
- (3S)-3-Hydroxyadipyl-CoA + NAD+ <-> H+ + NADH + 3-Oxoadipyl-CoA in the cytosol. 3-hydroxyadipyl-CoA dehydrogenase (NAD+) (EC 1.1.1.35), encoded by WP_083518967.1.
- Allantoate + 2 H+ + 2 H2O -> CO2 + 2 Ammonium + (-)-Ureidoglycolate in the cytosol. Allantoate amidohydrolase (EC 3.5.3.9), encoded by WP_083518683.1.
- N-Acetyl-D-mannosamine + ATP -> N-Acetyl-D-mannosamine 6-phosphate + ADP + H+ in the cytosol. N-acetyl-D-mannosamine kinase (EC 2.7.1.60), no gene assigned.
- D Arabinose <-> D-Ribulose in the cytosol. L-fucose isomerase (EC 5.3.1.3), no gene assigned.
- L-Arabinose <-> L-Ribulose in the cytosol. L-arabinose isomerase (EC 5.3.1.4), encoded by WP_058891482.1.
- ATP + L-Ribulose -> ADP + H+ + L-Ribulose 5-phosphate in the cytosol. L-ribulokinase (L-ribulose) (EC 2.7.1.16), encoded by WP_058891480.1.
- L-Ribulose 5-phosphate <-> D-Xylulose 5-phosphate in the cytosol. L-ribulose-phosphate 4-epimerase (EC 5.1.3.4), encoded by WP_058891481.1.
- L-Arginine + H2O -> L-Citrulline + Ammonium in the cytosol. Arginine deiminase (EC 3.5.3.6), encoded by WP_058890078.1.
- H2O + Cyclic diguanosine monophosphate -> H+ + 5-Phosphoguanylyl(3->5)guanosine in the cytosol. 3,5-cyclic-nucleotide phosphodiesterase, encoded by WP_058889837.1 or WP_058889838.1 or WP_058890526.1.
- Formyl-CoA + Oxalate <-> Formate + Oxalyl-CoA in the cytosol. Formyl-CoA Transferase (EC 2.8.3.16), encoded by WP_083518850.1.
- Beta D-Galactose -> D-Galactose in the periplasm. Aldose-1-epimerase (EC 5.1.3.3), encoded by WP_058890245.1 or WP_083519040.1.
- H2O + Melibiose -> D-Galactose + D-Glucose in the cytosol. A-galactosidase (melibiose) (EC 3.2.1.22), encoded by WP_058889984.1 or WP_058890367.1 or WP_083518591.1.
- ATP + D-Galactose <-> ADP + Alpha-D-Galactose 1-phosphate + H+ in the cytosol. Galactokinase (EC 2.7.1.6), encoded by WP_058890366.1.
- Alpha-D-Galactose 1-phosphate + UDPglucose <-> D-Glucose 1-phosphate + UDPgalactose in the cytosol. UDPglucose--hexose-1-phosphate uridylyltransferase (EC 2.7.7.12), no gene assigned.
- UDPglucose <-> UDPgalactose in the cytosol. UDPglucose 4-epimerase (EC 5.1.3.2), encoded by WP_058892242.1 or WP_083518620.1.
- D-Glucuronate <-> D-Fructuronate in the cytosol. Glucuronate isomerase (D-glucuronate) (EC 5.3.1.12), no gene assigned.
- D-Mannonate + NAD+ <-> D-Fructuronate + H+ + NADH in the cytosol. Mannonate oxidoreductase (EC 1.1.1.57), encoded by WP_058892436.1.
- H+ + Hydroxypyruvate + NADH -> (R)-Glycerate + NAD+ in the cytosol. Hydroxypyruvate reductase (NADH) (EC 1.1.1.81), encoded by WP_058890097.1.
- 2-Hydroxy-3-oxopropanoate + H+ + NADH <-> (R)-Glycerate + NAD+ in the cytosol. Tartronate semialdehyde reductase (EC 1.1.1.60), encoded by WP_058891465.1.
- Myo-Inositol + NADP+ <-> H+ + NADPH + 2-Inosose in the cytosol. Ketoinositol reductase, encoded by WP_058892496.1.
- H2O + Lactose -> D-Galactose + D-Glucose in the periplasm. B-galactosidase (EC 3.2.1.23), encoded by WP_058891876.1.
- H2O + L-Lactaldehyde + NAD+ -> 2 H+ + L-Lactate + NADH in the cytosol. Lactaldehyde dehydrogenase (EC 1.2.1.22), encoded by WP_058890815.1.
- H+ + L-Lactaldehyde + NADH <-> (S)-Propane-1,2-diol + NAD+ in the cytosol. Lacaldehyde reductase (S-propane-1,2-diol forming) (EC 1.1.1.77), encoded by WP_058891405.1.
- D-Malate + NAD+ -> CO2 + NADH + Pyruvate in the cytosol. Malate decarboxylating oxidoreductase (decarboxylating) (EC 1.1.1.83), encoded by WP_058891464.1.
- Succinyl-CoA -> (S)-Methylmalonyl-CoA in the cytosol. Methylmalonyl-CoA mutase, encoded by WP_058891795.1.
- H+ + (S)-Methylmalonyl-CoA -> CO2 + Propanoyl-CoA in the cytosol. Methylmalonyl-CoA decarboxylase (EC 4.1.1.9), no gene assigned.
- 2-Oxobutanoate + CoA + Ferredoxin (oxidized form 4:2) <-> CO2 + H+ + Propanoyl-CoA + Ferredoxin (reduced form 4:2) in the cytosol. Pyruvate synthase, no gene assigned.
- 4-Methyl-2-oxopentanoate + CoA + Ferredoxin (oxidized form 4:2) <-> CO2 + H+ + Isovaleryl-CoA + Ferredoxin (reduced form 4:2) in the cytosol. 4-methyl-2-oxopentaoate dehydrogenase (ferredoxin), no gene assigned.
- Succinyl-CoA + 3-Methylbutanoic acid <-> Succinate + Isovaleryl-CoA in the cytosol. 3-oxoacid CoA-transferase (Succinyl-CoA: 3-methylbutanoate), no gene assigned.
- Phosphate + Propanoyl-CoA -> CoA + Propanoyl phosphate in the cytosol. Phosphate acetyltransferase (EC 2.3.1.8), no gene assigned.
- ADP + Propanoyl phosphate <-> ATP + Propionate (n-C3:0) in the cytosol. Propionate kinase (EC 2.7.2.15), encoded by WP_058889975.1 or WP_083518654.1.
- (R)-Methylmalonyl-CoA <-> (S)-Methylmalonyl-CoA in the cytosol. Methylmalonyl-CoA epimerase (EC 5.1.99.1), encoded by WP_058890789.1.
- Succinyl-CoA -> (R)-Methylmalonyl-CoA in the cytosol. Methylmalonyl-CoA mutase (EC 5.4.99.2), encoded by WP_058891795.1 or (WP_058890134.1 and WP_058890135.1).
- D-Mannonate -> 2-Dehydro-3-deoxy-D-gluconate + H2O in the cytosol. D-mannonate hydrolyase (EC 4.2.1.8), no gene assigned.
- 2-Phosphoglycolate + H2O -> Glycolate + Phosphate in the cytosol. Phosphoglycolate phosphatase (EC 3.1.3.18), encoded by WP_058892042.1 or WP_083518622.1 or WP_083518660.1.
- Glycolate + Ubiquinone-8 -> Glyoxylate + Ubiquinol-8 in the cytosol. Glycolate oxidase, encoded by WP_058892418.1 and WP_058892419.1 and WP_058892562.1.
- Glycolate + Menaquinone 8 -> Glyoxylate + Menaquinol 8 in the cytosol. Glycolate oxidase, encoded by WP_058892418.1 and WP_058892419.1 and WP_058892562.1.
- 2-Demethylmenaquinone 8 + Glycolate -> 2-Demethylmenaquinol 8 + Glyoxylate in the cytosol. Glycolate oxidase, encoded by WP_058892418.1 and WP_058892419.1 and WP_058892562.1.
- D-Mannose 1-phosphate <-> D-Mannose 6-phosphate in the cytosol. Phosphomannomutase (EC 5.4.2.8), encoded by WP_058889779.1 or WP_058889927.1 or WP_058891825.1.
- H2O + D-Mannose 6-phosphate -> D-Mannose + Phosphate in the cytosol. Mannose 6-phosphate phosphatase, encoded by WP_058890966.1 or WP_058892262.1.
- ATP + D-Mannose -> ADP + H+ + D-Mannose 6-phosphate in the cytosol. Hexokinase (D-mannose:ATP) (EC 2.7.1.7), no gene assigned.
- 2-Deoxy-D-ribose 1-phosphate <-> 2-Deoxy-D-ribose 5-phosphate in the cytosol. Phosphopentomutase 2 (deoxyribose) (EC 5.4.2.7), no gene assigned.
- 2-Deoxy-D-ribose 5-phosphate -> Acetaldehyde + Glyceraldehyde 3-phosphate in the cytosol. Deoxyribose-phosphate aldolase (EC 4.1.2.4), encoded by WP_058889791.1.
- H2O + Sucrose -> D-Fructose + D-Glucose in the cytosol. Sucrose hydrolyzing enzyme (EC 3.2.1.48), encoded by WP_058890061.1 or WP_058892670.1.
- D-Xylose <-> D-Xylulose in the cytosol. Xylose isomerase (EC 5.3.1.5), no gene assigned.
- ATP + D-Xylulose -> ADP + H+ + D-Xylulose 5-phosphate in the cytosol. Xylulokinase (EC 2.7.1.17), encoded by WP_058892437.1.
- Maltose + Maltotriose -> D-Glucose + Maltotetraose in the cytosol. Amylomaltase (maltotriose) (EC 2.4.1.25), encoded by WP_058890701.1.
- Maltose + Maltotetraose -> D-Glucose + Maltopentaose in the cytosol. Amylomaltase (maltotetraose) (EC 2.4.1.25), encoded by WP_058890701.1.
- Maltose + Maltopentaose -> D-Glucose + Maltohexaose in the cytosol. Amylomaltase (maltopentaose) (EC 2.4.1.25), encoded by WP_058890701.1.
- Maltose + Maltohexaose -> D-Glucose + Maltoheptaose in the cytosol. Amylomaltase (maltohexaose) (EC 2.4.1.25), encoded by WP_058890701.1.
- H2O + Maltoheptaose -> D-Glucose + Maltohexaose in the cytosol. Maltodextrin glucosidase (maltoheptaose) (EC 3.2.1.20), encoded by WP_058889984.1 or WP_058890061.1 or WP_058890254.1 or WP_083518591.1.
- H2O + Maltohexaose -> D-Glucose + Maltopentaose in the cytosol. Maltodextrin glucosidase (maltohexaose) (EC 3.2.1.20), encoded by WP_058889984.1 or WP_058890061.1 or WP_058890254.1 or WP_083518591.1.
- H2O + Maltopentaose -> D-Glucose + Maltotetraose in the cytosol. Maltodextrin glucosidase (maltopentaose) (EC 3.2.1.74), encoded by WP_058889984.1 or WP_058890061.1 or WP_058890254.1 or WP_083518591.1.
- H2O + Maltotetraose -> D-Glucose + Maltotriose in the cytosol. Maltodextrin glucosidase (maltotetraose), encoded by WP_058889984.1 or WP_058890061.1 or WP_058890254.1 or WP_083518591.1.
- H2O + Maltotriose -> D-Glucose + Maltose in the cytosol. Maltodextrin glucosidase (maltotriose) (EC 3.2.1.20), encoded by WP_058889984.1 or WP_058890061.1 or WP_058890254.1 or WP_083518591.1.
- Trehalose <-> Maltose in the cytosol. Maltose trehalose isomerase (EC 5.4.99.16), encoded by WP_058890781.1 or WP_058892277.1.
- Maltotetraose -> Maltosyltrehalose in the cytosol. Maltooligosyltrehalose synthase (maltotetraose), no gene assigned.
- H2O + Maltosyltrehalose -> Maltose + Trehalose in the cytosol. Maltooligosyltrehalose trehalohydrolase (maltosyltrehalose), encoded by WP_058890008.1.
- Maltopentaose -> Maltotriosyltrehalose in the cytosol. Maltooligosyltrehalose synthase (maltopentaose), no gene assigned.
- H2O + Maltotriosyltrehalose -> Maltotriose + Trehalose in the cytosol. Maltooligosyltrehalose trehalohydrolase (maltotriosyltrehalose), encoded by WP_058890008.1.
- Maltohexaose -> Maltotetraosyltrehalose in the cytosol. Maltooligosyltrehalose synthase (maltohexaose), no gene assigned.
- H2O + Maltotetraosyltrehalose -> Maltotetraose + Trehalose in the cytosol. Maltooligosyltrehalose trehalohydrolase (maltotetraosyltrehalose), encoded by WP_058890008.1.
- Maltoheptaose -> Maltopentaosyltrehalose in the cytosol. Maltooligosyltrehalose synthase (maltoheptaose), no gene assigned.
- H2O + Maltopentaosyltrehalose -> Maltopentaose + Trehalose in the cytosol. Maltooligosyltrehalose trehalohydrolase (maltopentaosyltrehalose), encoded by WP_058890008.1.
- H2O + Alpha-D-Ribose 5-phosphate -> Phosphate + D-Ribose in the cytosol. Ribose 5-phosphate phosphatase, encoded by WP_058892262.1.
- ATP + D-Ribose -> ADP + H+ + Alpha-D-Ribose 5-phosphate in the cytosol. Ribokinase (EC 2.7.1.15), no gene assigned.
- H2O + Alpha,alpha'-Trehalose 6-phosphate -> D-Glucose 6-phosphate + D-Glucose in the cytosol. Trehalose-6-phosphate hydrolase (EC 3.2.1.93), encoded by WP_058890061.1.
- D-Glucose 6-phosphate + UDPglucose -> H+ + Alpha,alpha'-Trehalose 6-phosphate + UDP in the cytosol. Alpha,alpha-trehalose-phosphate synthase (UDP-forming) (EC 2.4.1.15), encoded by WP_058890166.1.
- H2O + Alpha,alpha'-Trehalose 6-phosphate -> Phosphate + Trehalose in the cytosol. Trehalose-phosphatase (EC 3.1.3.12), encoded by WP_058889975.1.

Subsystem: Alternate Carbon Metabolism